EMBL GEMs Mesonia mobilis DSM 19841: Methionine Metabolism
Organism: Mesonia mobilis DSM 19841
20 reactions and 12 genes.
The model file names no subsystems; reactions are grouped by the subsystem or pathway that their identifiers have in BiGG, VMH, KEGG or MetaCyc, so a group may be only a fragment of its pathway.

- Acetyl-CoA + L-Homoserine <=> CoA + O Acetyl L homoserine in the cytosol. Homoserine O trans acetylase (EC 2.3.1.31), encoded by IE046_RS14940 or IE046_RS07730.
- Hydrogen sulfide + O Acetyl L homoserine => Acetate + H+ + L-Homocysteine in the cytosol. O acetylhomoserine  thiol  lyase (EC 2.5.1.49), encoded by IE046_RS07730 or IE046_RS11960.
- S-Adenosyl-L-homocysteine + H2O <=> Adenosine + L-Homocysteine in the cytosol. Adenosylhomocysteinase (EC 3.3.1.1), encoded by ahcY.
- L-Homocysteine + L-Serine => L-Cystathionine + H2O in the cytosol. Cystathionine beta synthase (EC 4.2.1.22), encoded by capA or IE046_RS03460.
- L-Cystathionine + H2O => 2-Oxobutanoate + L-Cysteine + Ammonium in the cytosol. Cystathionine g lyase (EC 4.4.1.1), encoded by IE046_RS11960.
- L-Cysteine + O Acetyl L homoserine => Acetate + L-Cystathionine + H+ in the cytosol. Metb1 (EC 2.5.1.48), encoded by IE046_RS11960.
- L-Cystathionine + H2O => L-Homocysteine + Ammonium + Pyruvate in the cytosol. Cystathionine b-lyase (EC 4.4.1.8), encoded by IE046_RS07730.
- 5-Methyltetrahydrofolate + L-Homocysteine => H+ + L-Methionine + 5,6,7,8-Tetrahydrofolate in the cytosol. Methionine synthase (EC 2.1.1.13), encoded by metH.
- ATP + H2O + L-Methionine => S-Adenosyl-L-methionine + Phosphate + Diphosphate in the cytosol. Methionine adenosyltransferase (EC 2.5.1.6), encoded by metK.
- S-Adenosyl-L-methionine + Cytosine <=> S-Adenosyl-L-homocysteine + H+ + 5-Methylcytosine in the cytosol. Cytosine 5 methyltransferase (EC 2.1.1.37), no gene assigned.
- H2O + L-Methionine => 2-Oxobutanoate + Ammonium + Methanethiol in the cytosol. Methionine g lyase (EC 4.4.1.11), encoded by IE046_RS07720.
- Hydrogen peroxide + L-Methionine => H2O + L-Methionine Sulfoxide in the cytosol. Methionine oxidation (spontaneous), spontaneous (no gene).
- L-Methionine Sulfoxide + Reduced thioredoxin => H2O + L-Methionine + Oxidized thioredoxin in the cytosol. L-methionine-S-oxide reductase (EC 1.8.4.14), encoded by msrA or msrA or (msrA and trxA).
- Hydrogen peroxide + L-Methionine => H2O + L-methionine-R-sulfoxide in the cytosol. Methionine oxidation 2 (spontaneous), spontaneous (no gene).
- L-methionine-R-sulfoxide + Reduced thioredoxin => H2O + L-Methionine + Oxidized thioredoxin in the cytosol. L-methionine-R-sulfoxide reductase (EC 1.8.4.14), encoded by msrA or msrB or (msrB and trxA).
- 5-Methyltetrahydrofolate + L-Homocysteine => L-Methionine + 5,6,7,8-Tetrahydrofolate in the cytosol. METS (EC 2.1.1.13), encoded by metH.
- L-Cysteine + O-Succinyl-L-homoserine => L-Cystathionine + H+ + Succinate in the cytosol. O-succinylhomoserine lyase (L-cysteine) (EC 2.5.1.48), encoded by IE046_RS07730 or IE046_RS11960.
- L-Homoserine + Succinyl-CoA => CoA + O-Succinyl-L-homoserine in the cytosol. Homoserine O-succinyltransferase (EC 2.3.1.46), no gene assigned.
- Hydrogen sulfide + O-Succinyl-L-homoserine => H+ + L-Homocysteine + Succinate in the cytosol. O-succinylhomoserine lyase (H2S) (EC 2.5.1.48), encoded by IE046_RS07730 or IE046_RS11960.
- H2O + O-Succinyl-L-homoserine => 2-Oxobutanoate + H+ + Ammonium + Succinate in the cytosol. O succinylhomoserine lyase  elimination   reversible (EC 4.2.99.9), encoded by IE046_RS11960.

Genes: ahcY, IE046_RS07730, IE046_RS11960, capA, IE046_RS03460, IE046_RS14940, metK, IE046_RS07720, metH, msrA, trxA, msrB